Organism: Mesorhizobium amorphae CCNWGS0123. Proteins placed by automatic annotation (unreviewed entries).

Sub-pathway: N(2)-acetyl-L-ornithine from L-glutamate
Step 1 of 4: amino-acid N-acetyltransferase (EC 2.3.1.1); glutamate N-acetyltransferase (EC 2.3.1.35). Genes: argJ (MEA186_02497, G6Y3K3)
  L-glutamate + acetyl-CoA = N-acetyl-L-glutamate + CoA + H(+) [RHEA:24292]
  N(2)-acetyl-L-ornithine + L-glutamate = N-acetyl-L-glutamate + L-ornithine [RHEA:15349]
Step 2 of 4: acetylglutamate kinase (EC 2.7.2.8). Genes: argB (MEA186_06006, G6Y5J2)
  N-acetyl-L-glutamate + ATP = N-acetyl-L-glutamyl 5-phosphate + ADP [RHEA:14629]
Step 3 of 4: N-acetyl-gamma-glutamyl-phosphate reductase (EC 1.2.1.38). Genes: argC (MEA186_11756, G6Y8T2)
  N-acetyl-L-glutamate 5-semialdehyde + phosphate + NADP(+) = N-acetyl-L-glutamyl 5-phosphate + NADPH + H(+) [RHEA:21588]
Step 4 of 4: acetylornithine transaminase (EC 2.6.1.11). Genes: argD (MEA186_02599, G6Y3M3)
  N(2)-acetyl-L-ornithine + 2-oxoglutarate = N-acetyl-L-glutamate 5-semialdehyde + L-glutamate [RHEA:18049]

Sub-pathway: carbamoyl phosphate from bicarbonate
Step 1 of 1: carbamoyl-phosphate synthase (glutamine-hydrolyzing) (EC 6.3.5.5). Genes: carA (MEA186_03009, G6Y3U9)
  hydrogencarbonate + L-glutamine + 2 ATP + H2O = carbamoyl phosphate + L-glutamate + 2 ADP + phosphate + 2 H(+) [RHEA:18633]
  L-glutamine + H2O = L-glutamate + NH4(+) [RHEA:15889]
Step 1 of 1: carbamoyl-phosphate synthase (glutamine-hydrolyzing) (EC 6.3.5.5); carbamoyl-phosphate synthase (ammonia) (EC 6.3.4.16). Genes: carB (MEA186_03099, G6Y3W7)
  hydrogencarbonate + L-glutamine + 2 ATP + H2O = carbamoyl phosphate + L-glutamate + 2 ADP + phosphate + 2 H(+) [RHEA:18633]
  hydrogencarbonate + NH4(+) + 2 ATP = carbamoyl phosphate + 2 ADP + phosphate + 2 H(+) [RHEA:18029]

Sub-pathway: L-arginine from L-ornithine and carbamoyl phosphate
Step 2 of 3: argininosuccinate synthase (EC 6.3.4.5). Genes: argG (MEA186_15867, G6YB49)
  L-citrulline + L-aspartate + ATP = 2-(N(omega)-L-arginino)succinate + AMP + diphosphate + H(+) [RHEA:10932]
Step 3 of 3: argininosuccinate lyase (EC 4.3.2.1). Genes: argH (MEA186_02302, G6Y3G4)
  2-(N(omega)-L-arginino)succinate = fumarate + L-arginine [RHEA:24020]

Pathway: L-arginine biosynthesis (amino-acid biosynthesis) in Mesorhizobium amorphae CCNWGS0123.
